UMP biosynthesis via de novo pathway in Kangiella sediminilitoris

Class: Pyrimidine metabolism. Proteins placed by automatic annotation (unreviewed entries).

Sub-pathway: (S)-dihydroorotate from bicarbonate
Step 1 of 3: carbamoyl-phosphate synthase (glutamine-hydrolyzing) (EC 6.3.5.5); glutaminase (EC 3.5.1.2). Genes: carA (KS2013_229, A0A1B3B844)
  hydrogencarbonate + L-glutamine + 2 ATP + H2O = carbamoyl phosphate + L-glutamate + 2 ADP + phosphate + 2 H(+) [RHEA:18633]
  L-glutamine + H2O = L-glutamate + NH4(+) [RHEA:15889]
Step 1 of 3: carbamoyl-phosphate synthase (glutamine-hydrolyzing) (EC 6.3.5.5); carbamoyl-phosphate synthase (ammonia) (EC 6.3.4.16). Genes: carB (KS2013_230, A0A1B3B833)
  hydrogencarbonate + L-glutamine + 2 ATP + H2O = carbamoyl phosphate + L-glutamate + 2 ADP + phosphate + 2 H(+) [RHEA:18633]
  hydrogencarbonate + NH4(+) + 2 ATP = carbamoyl phosphate + 2 ADP + phosphate + 2 H(+) [RHEA:18029]
Step 2 of 3: aspartate carbamoyltransferase (EC 2.1.3.2). Genes: KS2013_2028 (A0A1B3BD93)
  carbamoyl phosphate + L-aspartate = N-carbamoyl-L-aspartate + phosphate + H(+) [RHEA:20013]
Step 3 of 3: dihydroorotase (EC 3.5.2.3). Genes: pyrC (KS2013_764, A0A1B3B9P5)
  (S)-dihydroorotate + H2O = N-carbamoyl-L-aspartate + H(+) [RHEA:24296]

Sub-pathway: orotate from (S)-dihydroorotate (quinone route)
Step 1 of 1: dihydroorotate dehydrogenase (quinone) (EC 1.3.5.2). Genes: pyrD (KS2013_676, A0A1B3B9D6)
  (S)-dihydroorotate + a quinone = orotate + a quinol [RHEA:30187]

Sub-pathway: UMP from orotate
Step 1 of 2: orotate phosphoribosyltransferase (EC 2.4.2.10). Genes: pyrE (KS2013_389, A0A1B3B8H7)
  orotidine 5'-phosphate + diphosphate = orotate + 5-phospho-alpha-D-ribose 1-diphosphate [RHEA:10380]
Step 2 of 2: orotidine-5'-phosphate decarboxylase (EC 4.1.1.23). Genes: pyrF (KS2013_1475, A0A1B3BBP9)
  orotidine 5'-phosphate + H(+) = UMP + CO2 [RHEA:11596]

Not placed at a step:
Other members. Genes: KS2013_518 (A0A1B3B8W5)
